DUMP biosynthesis in Candidatus Formimonas warabiya

Class: Pyrimidine metabolism. Proteins placed by automatic annotation (unreviewed entries).

Sub-pathway: dUMP from dCTP (dUTP route)
Step 2 of 2: dUTP diphosphatase (EC 3.6.1.23). Genes: dut (DCMF_04900, A0A3G1KP25)
  dUTP + H2O = dUMP + diphosphate + H(+) [RHEA:10248]
